Pathway: Nonribosomal peptide structures - Polaribacter reichenbachii
KEGG pathway prn01054
Organism: Polaribacter reichenbachii (Prokaryotes > Bacteria > Bacteroidota > Polaribacter)
The steps and any description are KEGG's general ones. This genome's genes are matched to them by orthology.
Only part of this genome's gene assignments is listed here.
Class: Metabolism > Metabolism of terpenoids and polyketides

Genes
  BW723_13330: aspartate racemase [K01779; EC 5.1.1.13]
